L-arginine biosynthesis in Qipengyuania aquimaris

Class: Amino-acid biosynthesis. Proteins placed by automatic annotation (unreviewed entries).

Sub-pathway: N(2)-acetyl-L-ornithine from L-glutamate
Step 1 of 4: amino-acid N-acetyltransferase (EC 2.3.1.1); glutamate N-acetyltransferase (EC 2.3.1.35). Genes: argJ (GRI34_02725, A0A6I4THE8)
  L-glutamate + acetyl-CoA = N-acetyl-L-glutamate + CoA + H(+) [RHEA:24292]
  N(2)-acetyl-L-ornithine + L-glutamate = N-acetyl-L-glutamate + L-ornithine [RHEA:15349]
Step 2 of 4: acetylglutamate kinase (EC 2.7.2.8). Genes: argB (GRI34_09770, A0A6I4TND2)
  N-acetyl-L-glutamate + ATP = N-acetyl-L-glutamyl 5-phosphate + ADP [RHEA:14629]
Step 3 of 4: N-acetyl-gamma-glutamyl-phosphate reductase (EC 1.2.1.38). Genes: argC (GRI34_07530, A0A6I4TLX7)
  N-acetyl-L-glutamate 5-semialdehyde + phosphate + NADP(+) = N-acetyl-L-glutamyl 5-phosphate + NADPH + H(+) [RHEA:21588]

Sub-pathway: carbamoyl phosphate from bicarbonate
Step 1 of 1: carbamoyl-phosphate synthase (glutamine-hydrolyzing) (EC 6.3.5.5). Genes: carA (GRI34_05190, A0A6I4TIQ3)
  hydrogencarbonate + L-glutamine + 2 ATP + H2O = carbamoyl phosphate + L-glutamate + 2 ADP + phosphate + 2 H(+) [RHEA:18633]
  L-glutamine + H2O = L-glutamate + NH4(+) [RHEA:15889]
Step 1 of 1: carbamoyl-phosphate synthase (glutamine-hydrolyzing) (EC 6.3.5.5); carbamoyl-phosphate synthase (ammonia) (EC 6.3.4.16). Genes: carB (GRI34_05185, A0A6I4TIU7)
  hydrogencarbonate + L-glutamine + 2 ATP + H2O = carbamoyl phosphate + L-glutamate + 2 ADP + phosphate + 2 H(+) [RHEA:18633]
  hydrogencarbonate + NH4(+) + 2 ATP = carbamoyl phosphate + 2 ADP + phosphate + 2 H(+) [RHEA:18029]

Sub-pathway: L-arginine from L-ornithine and carbamoyl phosphate
Step 2 of 3: argininosuccinate synthase (EC 6.3.4.5). Genes: argG (GRI34_05605, A0A6I4TLD6)
  L-citrulline + L-aspartate + ATP = 2-(N(omega)-L-arginino)succinate + AMP + diphosphate + H(+) [RHEA:10932]
Step 3 of 3: argininosuccinate lyase (EC 4.3.2.1). Genes: argH (GRI34_01335, A0A6I4TKF3)
  2-(N(omega)-L-arginino)succinate = fumarate + L-arginine [RHEA:24020]
